Organism: Paramicrosporidium saccamoebae. Proteins placed by automatic annotation (unreviewed entries).

Sub-pathway: L-homocysteine from S-adenosyl-L-homocysteine
Step 1 of 1: adenosylhomocysteinase (EC 3.13.2.1). Genes: PSACC_01305 (A0A2H9TMF4)
  S-adenosyl-L-homocysteine + H2O = L-homocysteine + adenosine [RHEA:21708]

Pathway: L-homocysteine biosynthesis (amino-acid biosynthesis) in Paramicrosporidium saccamoebae.
